Pentose phosphate pathway in Johnevansia muelleri (SeqCode)

Class: Carbohydrate degradation. Proteins placed by automatic annotation (unreviewed entries).

Sub-pathway: D-ribose 5-phosphate from D-ribulose 5-phosphate (non-oxidative stage)
Step 1 of 1: ribose-5-phosphate isomerase (EC 5.3.1.6). Genes: rpiA (CEM_250, A0A078KIC9)
  aldehydo-D-ribose 5-phosphate = D-ribulose 5-phosphate [RHEA:14657]

Sub-pathway: D-glyceraldehyde 3-phosphate and beta-D-fructose 6-phosphate from D-ribose 5-phosphate and D-xylulose 5-phosphate (non-oxidative stage)
Step 2 of 3: transaldolase (EC 2.2.1.2). Genes: tal (CEM_028, A0A078KH76)
  D-sedoheptulose 7-phosphate + D-glyceraldehyde 3-phosphate = D-erythrose 4-phosphate + beta-D-fructose 6-phosphate [RHEA:17053]

Sub-pathway: D-ribulose 5-phosphate from D-glucose 6-phosphate (oxidative stage)
Step 1 of 3: glucose-6-phosphate dehydrogenase (NADP(+)) (EC 1.1.1.49); glucose-6-phosphate dehydrogenase [NAD(P)(+)] (EC 1.1.1.363). Genes: zwf (CEM_061, A0A078KDQ3)
  D-glucose 6-phosphate + NADP(+) = 6-phospho-D-glucono-1,5-lactone + NADPH + H(+) [RHEA:15841]
Step 3 of 3: phosphogluconate dehydrogenase (NADP(+)-dependent, decarboxylating) (EC 1.1.1.44). Genes: gndB (CEM_285, A0A078KIF3)
  6-phospho-D-gluconate + NADP(+) = D-ribulose 5-phosphate + CO2 + NADPH [RHEA:10116]

Not placed at a step:
Other members. Genes: gndA (CEM_284, A0A078KEE4)
